Organism: Zea mays Ms71
Source: MaizeGDB_E2P2_Ms71 E2P2 pathway table (computationally predicted pathway/genome database)

Reaction steps:
1. S-adenosyl-L-methionine + L-selenomethionine => S-adenosyl-L-homocysteine + Se-methyl-Se-L-methionine (EC 2.1.1.12)
   enzyme: methionine S-methyltransferase, encoded by Zm00035ab319400, Zm00035ab369720
2. Se-methyl-Se-L-methionine + H2O => dimethyl selenide + 2-oxobutanoate + ammonium + H+ (EC 4.4.1.11)
   no enzyme is linked to this step in the database

Genes (2): Zm00035ab319400, Zm00035ab369720

Pathway name: seleno-amino acid detoxification and volatilization I

Identifier: PWY-6931
Synonyms: Se volatilization I; Se-compound volatilization I; Se-amino acid detoxification and volatilization I; dimethyl selenide biosynthesis |
Pathway class: Seleno-Amino Acid Detoxification
Linked pathways: dimethyl selenide -> released as a volatile; L-selenomethionine -> seleno-amino acid biosynthesis (plants); hydrogen selenide -> selenate reduction
Evidence in the reference record: experimental
References: PMID 15258164, 15245920, 1260159, 12376649, 15941393

Summary (from the reference record of this pathway):
General Background Selenium is an essential micronutrient for animals and humans but has not yet been proven to be an essential micronutrient for land plants [PMID 11683552, 16307305]. There is evidence, however, of Chlamydomonas proteins that contains a selenocysteine residue suggesting that algal species might also require Se0 [PMID 17105189, 12110581]. The health requirement of Se0 for humans and animals can be met by crops and forage plants that contain selenocompounds. Helianthus annuus among the oilseed crops was shown to be a good source for this micronutrient [PMID 15012198]. In addition, there is evidence that certain seleno-compounds, including selenomethionine and selenomethylselenocysteine, have anti-carcinogenic properties [PMID 14748935]. Despite its importance as a micronutrient, higher concentrations of Se0 are toxic to humans, other animals, and plants largely because transporters and enzymes involved in sulfur and sulfo-compound metabolism can often erroneously substitute Se0 for sulfur and can misincorporate seleno-amino acids into proteins [PMID 21913064, 12753978, 16661781]. In general, plants take up both selenate and selenite from soil. A series of reduction steps converts selenate to selenide / hydrogen selenide and this is assimilated into the seleno-amino acids selenocysteine and selenomethionine [PMID 19309459]. In Se accumulator plants, these seleno-amino acids may be modified to create storage compounds that are presumably sequestered in the vacuoles. Seasonal weeds like Silene gallica and Avena sterilis ludoviciana along with perennial weeds like Cirsium arvense employ this strategy and accumulate high amounts of Se0 in organic seleno-compounds [PMID 19800657]. Se accumulation can help to protect plants against attacks by prairie dogs, insects, and fungi (see refs in [PMID 21628258]). Other plants, like Arabidopsis thaliana col generate seleno-compounds as well, but rather than storing them, they transform them into less toxic volatile compounds such as dimethyl selenide (DMSe) that can then be released from the plants [PMID 10759525]. This process is also called phytovolatilization [PMID 19656903]. While these strategies directly benefit the plants that employ them, they can also be put to use for the phytoremediation of seleniferous soils that contain dangerously high amounts of Se0. Numerous insights into endogenous seleno-compound metabolism in plants have been gained through efforts to engineer plants that show improved selenium phytoremediation abilities [PMID 15005814, 19800657, 19893365, 17445958, 10759525]. About This Pathway To reduce the risk of misincorporating selenomethionine into proteins, this compound can be methylated to form the non-coding seleno-amino acid Se-methyl-Se-methionine. Some Se hyperaccumulating plants may sequester this compound. Both Se-non-accumulators and accumulators may also further metabolize Se-methyl-Se-methionine to produce the volatile dimethyl selenide. This could occur in at least two manners. In the hyperaccumulator Spartina species, this may occur in a four-step process that involves the formation of the intermediate compound 3-dimethylselenopropionaldehyde. However, this intermediate is not likely produced in Arabidopsis and many other plants. Therefore, this one-step variant has been proposed. Formation of dimethyl selenide may be catalyzed by a putative methylmethionine / Se-methyl-Se-methionine hydrolase in Arabidopsis thaliana and other plants, but no such enzyme has been identified or characterized yet, particularly with respect to seleno-compound metabolism [PMID 12376649]. It is also possible that this reaction may happen spontaneously through chemical decomposition, but this would be expected to occur very slowly at physiological pH. Roots may be the primary site of dimethyl selenide production (see citations in [PMID 9701603]).
